Coenzyme metabolism > chlorophyll metabolism > chlorophyll catabolism
Setaria italica, MapMan bin assignment (PLAZA 5.0)

Identifier: 7.13.2
Parent bin: Coenzyme metabolism > chlorophyll metabolism
Child terms with annotated genes: Coenzyme metabolism > chlorophyll metabolism > chlorophyll catabolism > chlorophyllase (CLH) (3); Coenzyme metabolism > chlorophyll metabolism > chlorophyll catabolism > chlorophyll dephytylase (CLD) (1); Coenzyme metabolism > chlorophyll metabolism > chlorophyll catabolism > 7-hydroxymethyl chlorophyll(ide) a reductase (HCAR) (1); Coenzyme metabolism > chlorophyll metabolism > chlorophyll catabolism > chlorophyll b reductase complex (2); Coenzyme metabolism > chlorophyll metabolism > chlorophyll catabolism > PAO-phyllobilin pathway (5)

Coenzyme metabolism > chlorophyll metabolism > chlorophyll catabolism > chlorophyllase (CLH) (3):
Seita.2G134400, Seita.3G365000, Seita.9G266700

Coenzyme metabolism > chlorophyll metabolism > chlorophyll catabolism > chlorophyll dephytylase (CLD) (1):
Seita.3G238600

Coenzyme metabolism > chlorophyll metabolism > chlorophyll catabolism > 7-hydroxymethyl chlorophyll(ide) a reductase (HCAR) (1):
Seita.6G144300

Coenzyme metabolism > chlorophyll metabolism > chlorophyll catabolism > chlorophyll b reductase complex (2):
Seita.5G010700, Seita.9G152400

Coenzyme metabolism > chlorophyll metabolism > chlorophyll catabolism > PAO-phyllobilin pathway (5):
- Seita.2G285600
- Seita.3G001500
- Seita.7G261400
- Seita.9G249900
- Seita.9G541100
